One subsystem of AGORA2 Bacillus fordii DSM 16014, a genome-scale metabolic model of Bacillus fordii DSM 16014, version 2.01: 14 reactions and 9 genes.

reaction | equation | compartment | EC | gene rule | PMID
adenosylcobinamide amidohydrolase | adenosyl-cobyric acid + 1-Aminopropan-2-ol <=> Adenosyl cobinamide + H2O | cytosol | 3.5.1.90 | g.29556.CDS.212 | -
Adenosyl cobinamide kinase | Adenosyl cobinamide + ATP => Adenosyl cobinamide phosphate + ADP + H+ | cytosol | 2.7.1.156 | - | -
Adenosyl cobinamide phosphate guanyltransferase | Adenosyl cobinamide phosphate + GTP + H+ => Adenosine-GDP-cobinamide + Diphosphate | cytosol | 2.7.1.156 | - | -
Adenosylcobalamin 5-phosphate synthase | Adenosine-GDP-cobinamide + N1-(alpha-D-ribosyl)-5,6-dimethylbenzimidazole => Adenosylcobalamin + GMP + H+ | cytosol | 3.1.3.73 | - | -
Cobinamide adenyltransferase | ATP + Cobinamide + H+ <=> Adenosyl cobinamide + triphosphate(5-) | cytosol | 2.5.1.17 | g.29556.CDS.3059 | -
precorrin-3B C17-methyltransferase | S-Adenosyl-L-methionine + cobalt-precorrin 3 => S-Adenosyl-L-homocysteine + cobalt-precorrin 4 | cytosol | 2.1.1.131 | 1121090.3.1531_8.peg | -
S adenosyl L methionine precorrin 1 C methyltransferase | S-Adenosyl-L-methionine + Precorrin 1 <=> S-Adenosyl-L-homocysteine + dihydrosirohydrochlorin | cytosol | - | g.29556.CDS.2886 | -
S adenosyl L methionine uroporphyrinogen III C methyltransferase | S-Adenosyl-L-methionine + Uroporphyrinogen III <=> S-Adenosyl-L-homocysteine + H+ + Precorrin 1 | cytosol | - | g.29556.CDS.2886 | -
sirohydrochlorin dehydrogenase (NAD) | dihydrosirohydrochlorin + NAD+ => H+ + NADH + sirohydrochlorin | cytosol | 1.3.1.76, 2.1.1.107 | 1121090.3.2760_2.peg or 1121090.3.2762_1.peg | -
sirohydrochlorin ferrochelatase | Fe2+ + sirohydrochlorin => 3 H+ + Siroheme | cytosol | 2.1.1.107, 1.3.1.76, 4.99.1.4 | g.29556.CDS.2782 | -
cob(II)yrinic acid a,c-diamide reductase | 2 Cob(II)yrinate a,c diamide + NADH => 2 Cob(I)yrinate a,c diamide + H+ + NAD+ | cytosol | 1.16.8.1 | 1121090.3.peg.3537 | -
cob(I)yrinic acid a,c-diamide adenosyltransferase | ATP + Cob(I)yrinate a,c diamide + H+ => Adenosyl cobyrinate diamide + triphosphate(5-) | cytosol | 2.5.1.17 | 1121090.3.3537_31.peg | -
precorrin-3B C17-methyltransferase | S-Adenosyl-L-methionine + Precorrin 3B => S-Adenosyl-L-homocysteine + 3 H+ + Precorrin 4 | cytosol | 2.1.1.131 | 1121090.3.1531_8.peg | -
alpha-ribazole 5-phosphate phosphatase | N1-(5-Phospho-alpha-D-ribosyl)-5,6-dimethylbenzimidazole + H2O => phosphate + N1-(alpha-D-ribosyl)-5,6-dimethylbenzimidazole | cytosol | 3.1.3.- | - | -

Genes: g.29556.CDS.212, g.29556.CDS.3059, 1121090.3.1531_8.peg, 1121090.3.3537_31.peg, 1121090.3.peg.3537, g.29556.CDS.2886, 1121090.3.2760_2.peg, 1121090.3.2762_1.peg, g.29556.CDS.2782

Subsystem: Vitamin B12 metabolism